L-ascorbate biosynthesis in Asparagus officinalis

Class: Cofactor biosynthesis. Proteins placed by automatic annotation (unreviewed entries).

Member: L-gulonolactone oxidase (EC 1.1.3.8). Genes: A4U43_C04F10970 (A0A5P1EZY7), A4U43_C03F24830 (A0A5P1FDP6), A4U43_C01F4600 (A0A5P1FNF6)
  L-gulono-1,4-lactone + O2 = L-ascorbate + H2O2 + H(+) [RHEA:32363]
Other members. Genes: A4U43_UnF1730 (A0A1R3L7F4)
